Pathway: Xylene degradation - Enterobacteriaceae bacterium S05
KEGG pathway ebu00622
Organism: Enterobacteriaceae bacterium S05 (Prokaryotes > Bacteria > Enterobacteria > unclassified Enterobacteriaceae)
The steps and any description are KEGG's general ones. This genome's genes are matched to them by orthology.
Class: Metabolism > Xenobiotics biodegradation and metabolism

[Benzoate degradation, benzoate => catechol / methylbenzoate => methylcatechol (module M00551, complete in this genome)]
(1) Benzoate => (1R,6S)-1,6-Dihydroxycyclohexa-2,4-diene-1-carboxylate. Benzoate + NADH + H+ + Oxygen <=> (1R,6S)-1,6-Dihydroxycyclohexa-2,4-diene-1-carboxylate + NAD+ (R05621, EC 1.14.12.10). Catalysed by benzoate/toluate 1,2-dioxygenase subunit alpha: CUC76_01760; benzoate/toluate 1,2-dioxygenase subunit beta: benB (CUC76_01765); benzoate/toluate 1,2-dioxygenase reductase component: CUC76_01770.
(2) (1R,6S)-1,6-Dihydroxycyclohexa-2,4-diene-1-carboxylate => Catechol. (1R,6S)-1,6-Dihydroxycyclohexa-2,4-diene-1-carboxylate + NAD+ <=> Catechol + NADH + CO2 + H+ (R00813, EC 1.3.1.25). Catalysed by dihydroxycyclohexadiene carboxylate dehydrogenase: benD (CUC76_01775).
(3) New starting compound: Toluate => cis-1,2-Dihydroxy-4-methylcyclohexa-3,5-diene-1-carboxylate. Toluate + Oxygen + NADH + H+ <=> cis-1,2-Dihydroxy-4-methylcyclohexa-3,5-diene-1-carboxylate + NAD+ (R05290, EC 1.14.12.-). Catalysed by benzoate/toluate 1,2-dioxygenase subunit alpha: CUC76_01760; benzoate/toluate 1,2-dioxygenase subunit beta: benB; benzoate/toluate 1,2-dioxygenase reductase component: CUC76_01770.
(4) cis-1,2-Dihydroxy-4-methylcyclohexa-3,5-diene-1-carboxylate => 4-Methylcatechol. cis-1,2-Dihydroxy-4-methylcyclohexa-3,5-diene-1-carboxylate + NAD+ <=> 4-Methylcatechol + CO2 + NADH + H+ (R05292, EC 1.3.1.67). Catalysed by dihydroxycyclohexadiene carboxylate dehydrogenase: benD.
(5) New starting compound: o-Toluate => 1,2-Dihydroxy-6-methylcyclohexa-3,5-dienecarboxylate. o-Toluate + Oxygen + NADH + H+ <=> 1,2-Dihydroxy-6-methylcyclohexa-3,5-dienecarboxylate + NAD+ (R05428, EC 1.14.12.-). Catalysed by benzoate/toluate 1,2-dioxygenase subunit alpha: CUC76_01760; benzoate/toluate 1,2-dioxygenase subunit beta: benB; benzoate/toluate 1,2-dioxygenase reductase component: CUC76_01770.
(6) 1,2-Dihydroxy-6-methylcyclohexa-3,5-dienecarboxylate => 2,3-Dihydroxytoluene. 1,2-Dihydroxy-6-methylcyclohexa-3,5-dienecarboxylate + NAD+ <=> 2,3-Dihydroxytoluene + NADH + CO2 + H+ (R05314, EC 1.3.1.68). Catalysed by dihydroxycyclohexadiene carboxylate dehydrogenase: benD.
(7) New starting compound: m-Methylbenzoate => 1,6-Dihydroxy-5-methylcyclohexa-2,4-dienecarboxylate. m-Methylbenzoate + NADH + Oxygen + H+ <=> 1,6-Dihydroxy-5-methylcyclohexa-2,4-dienecarboxylate + NAD+ (R05665, EC 1.14.12.-). Catalysed by benzoate/toluate 1,2-dioxygenase subunit alpha: CUC76_01760; benzoate/toluate 1,2-dioxygenase subunit beta: benB; benzoate/toluate 1,2-dioxygenase reductase component: CUC76_01770.
(8) 1,6-Dihydroxy-5-methylcyclohexa-2,4-dienecarboxylate => 2,3-Dihydroxytoluene. 1,6-Dihydroxy-5-methylcyclohexa-2,4-dienecarboxylate + NAD+ <=> 2,3-Dihydroxytoluene + CO2 + NADH + H+ (R05309, EC 1.3.1.-). Catalysed by dihydroxycyclohexadiene carboxylate dehydrogenase: benD.

[Further reactions]
p-Tolualdehyde => Toluate. p-Tolualdehyde + NADP+ + H2O <=> Toluate + NADPH + H+ (R05289, EC 1.2.1.28). Catalysed by benzaldehyde dehydrogenase (NAD): CUC76_01525.
2-Methylbenzaldehyde => o-Toluate. 2-Methylbenzaldehyde + NADP+ + H2O <=> o-Toluate + NADPH + H+ (R05663, EC 1.2.1.28). Catalysed by benzaldehyde dehydrogenase (NAD): CUC76_01525.
3-Methylbenzaldehyde => m-Methylbenzoate. 3-Methylbenzaldehyde + NADP+ + H2O <=> m-Methylbenzoate + NADPH + H+ (R05664, EC 1.2.1.28). Catalysed by benzaldehyde dehydrogenase (NAD): CUC76_01525.
2-Hydroxy-2,4-pentadienoate => 4-Hydroxy-2-oxopentanoate. 2-Hydroxy-2,4-pentadienoate + H2O <=> 4-Hydroxy-2-oxopentanoate (R02601, EC 4.2.1.80). Catalysed by 2-keto-4-pentenoate hydratase: CUC76_00395.
4-Hydroxy-2-oxopentanoate => Pyruvate + Acetaldehyde. Acetaldehyde + Pyruvate <=> 4-Hydroxy-2-oxopentanoate (R00750, EC 4.1.3.39). Catalysed by 4-hydroxy 2-oxovalerate aldolase: dmpG (CUC76_00405).
Acetaldehyde <=> Acetyl-CoA. Acetaldehyde + CoA + NAD+ <=> Acetyl-CoA + NADH + H+ (R00228, EC 1.2.1.10). Catalysed by acetaldehyde dehydrogenase: CUC76_00400.
2-Hydroxy-5-methyl-cis,cis-muconate <=> 2-Oxo-5-methyl-cis-muconate (R05389, EC 5.3.2.6). Catalysed by 4-oxalocrotonate tautomerase: CUC76_01655.
Toluate => cis-1,2-Dihydroxy-4-methylcyclohexa-3,5-diene-1-carboxylate. Toluate + Oxygen + NADPH + H+ <=> cis-1,2-Dihydroxy-4-methylcyclohexa-3,5-diene-1-carboxylate + NADP+ (R05291, EC 1.14.12.-). Catalysed by benzoate/toluate 1,2-dioxygenase subunit alpha: CUC76_01760; benzoate/toluate 1,2-dioxygenase subunit beta: benB; benzoate/toluate 1,2-dioxygenase reductase component: CUC76_01770.
cis-1,2-Dihydroxy-4-methylcyclohexa-3,5-diene-1-carboxylate => 4-Methylcatechol. cis-1,2-Dihydroxy-4-methylcyclohexa-3,5-diene-1-carboxylate + NADP+ <=> 4-Methylcatechol + CO2 + NADPH + H+ (R05293, EC 1.3.1.67). Catalysed by dihydroxycyclohexadiene carboxylate dehydrogenase: benD.

[Modules complete in this genome]
Benzoate degradation, benzoate => catechol / methylbenzoate => methylcatechol (M00551)
